One subsystem of 16bestgem Undaria pinnatifida, a genome-scale metabolic model of Undaria pinnatifida: 5 reactions and 16 genes.

- 2 ATP + hydrogencarbonate + ammonium → phosphate + 2 H+ + 2 ADP + carbamoyl phosphate in the cytosol. rxn07456, encoded by (UNPIN0136CG0340) or (UNPIN0005CG0930) or (UNPIN0728CG0020) or (UNPIN3488CG0010) or (UNPIN3077CG0010).
- L-ornithine + carbamoyl phosphate ⇌ H+ + L-citrulline + phosphate in the cytosol. Carbamoyl-phosphate:L-ornithine carbamoyltransferase, encoded by (UNPIN0227CG0190) or (UNPIN0576CG0100).
- L-aspartate + L-citrulline + ATP → H+ + L-arginino-succinate + diphosphate + AMP in the cytosol. L-Citrulline:L-aspartate ligase (AMP-forming), encoded by UNPIN0019CG0310.
- L-arginino-succinate ⇌ L-arginine + fumarate in the cytosol. N-(L-Argininosuccinate) arginie-lyase, encoded by (UNPIN0012CG0520) or (UNPIN0618CG0020).
- H2O + L-arginine ⇌ urea + L-ornithine in the cytosol. L-Arginine amidinohydrolase, encoded by (UNPIN0006CG0100) or (UNPIN0125CG0120) or (UNPIN0523CG0080 and UNPIN0547CG0100) or (UNPIN0325CG0130) or (UNPIN0328CG0070).

Genes: UNPIN0006CG0100, UNPIN0125CG0120, UNPIN0523CG0080, UNPIN0547CG0100, UNPIN0325CG0130, UNPIN0328CG0070, UNPIN0012CG0520, UNPIN0618CG0020, UNPIN0019CG0310, UNPIN0227CG0190, UNPIN0576CG0100, UNPIN0136CG0340, UNPIN0005CG0930, UNPIN0728CG0020, UNPIN3488CG0010, UNPIN3077CG0010

Subsystem: urea cycle